PpGpp biosynthesis in Embleya hyalina

Class: Purine metabolism. Proteins placed by automatic annotation (unreviewed entries).

Sub-pathway: ppGpp from GTP
Step 1 of 2: GTP diphosphokinase (EC 2.7.6.5). Genes: relA (EHYA_09517, A0A401Z4H5)
  GTP + ATP = guanosine 3'-diphosphate 5'-triphosphate + AMP [RHEA:22088]
